Organism: Takifugu rubripes. Proteins placed by automatic annotation (unreviewed entries).

Sub-pathway: N-acetyl-alpha-D-glucosamine 1-phosphate from alpha-D-glucosamine 6-phosphate (route I)
Step 1 of 2: glucosamine-phosphate N-acetyltransferase (EC 2.3.1.4). Genes: gnpnat1 (H2T9N2)
  D-glucosamine 6-phosphate + acetyl-CoA = N-acetyl-D-glucosamine 6-phosphate + CoA + H(+) [RHEA:10292]
Step 2 of 2: phosphoacetylglucosamine mutase (EC 5.4.2.3). Genes: pgm3 (H2ULH9)
  N-acetyl-alpha-D-glucosamine 1-phosphate = N-acetyl-D-glucosamine 6-phosphate [RHEA:23804]

Sub-pathway: alpha-D-glucosamine 6-phosphate from D-fructose 6-phosphate
Step 1 of 1: glutamine--fructose-6-phosphate transaminase (isomerizing) (EC 2.6.1.16). Genes: gfpt2 (H2RK30), gfpt1 (H2S5J5)
  D-fructose 6-phosphate + L-glutamine = D-glucosamine 6-phosphate + L-glutamate [RHEA:13237]

Pathway: UDP-N-acetyl-alpha-D-glucosamine biosynthesis (nucleotide-sugar biosynthesis) in Takifugu rubripes.
